Organism: Loktanella salsilacus. Proteins placed by automatic annotation (unreviewed entries).

Sub-pathway: UMP from uracil
Step 1 of 1: uracil phosphoribosyltransferase (EC 2.4.2.9). Genes: upp (SAMN04488004_11020, A0A1I4FSB9)
  UMP + diphosphate = 5-phospho-alpha-D-ribose 1-diphosphate + uracil [RHEA:13017]

Pathway: UMP biosynthesis via salvage pathway (pyrimidine metabolism) in Loktanella salsilacus.
